Nitrate reduction (assimilation) in Gigaspora margarita

Class: Nitrogen metabolism. Proteins placed by automatic annotation (unreviewed entries).

Member: nitrite reductase [NAD(P)H] (EC 1.7.1.4); nitrite reductase (NADH) (EC 1.7.1.15). Genes: F8M41_026025 (A0A8H4AAL4), F8M41_006846 (A0A8H4AWK3), F8M41_002124 (A0A8H4ESB2)
  NH4(+) + 3 NAD(+) + 2 H2O = nitrite + 3 NADH + 5 H(+) [RHEA:24628]
  NH4(+) + 3 NADP(+) + 2 H2O = nitrite + 3 NADPH + 5 H(+) [RHEA:24632]
